A KEGG organism pathway
Organism: Streptococcus agalactiae NEM316 (serotype III) (Prokaryotes > Bacteria > Bacilli > Streptococcus)
Projected from a reference pathway through KEGG orthologs, so not all of it need apply to this organism.

[Reactions]
- L-Aspartate => 4-Phospho-L-aspartate. ATP + L-Aspartate <=> ADP + 4-Phospho-L-aspartate (R00480, EC 2.7.2.4). Catalysed by aspartate kinase: gbs0327.

[Other genes on the map]
- gbs1086: unknown [K00133; EC 1.2.1.11]

[Compounds on the reference map, across all species]
S-Adenosyl-L-methionine; Pyruvate; L-Aspartate; Sulfate; L-Arginine; L-Serine; L-Tyrosine; L-Threonine; Adenylyl sulfate; L-Aspartate 4-semialdehyde; Isonocardicin A; 3-(4-Hydroxyphenyl)pyruvate; Nocardicin E; Nocardicin A; 4-Phospho-L-aspartate; (S)-4-Hydroxymandelate; 4-Hydroxyphenylglyoxylate; 2,3,4,5-Tetrahydrodipicolinate; N-Acetyl-L-2-amino-6-oxopimelate; L-4-Hydroxyphenylglycine; SQ 26180; Nocardicin C; Isonocardicin C; Nocardicin G; (2S,4S)-4-Hydroxy-2,3,4,5-tetrahydrodipicolinate; C20911; C20912; C20913; C20914; C20915; C20916; Tabtoxin; Tabtoxinine-beta-lactam; Isotabtoxin; Tabtoxinine-delta-lactam; N1-Acetyl-tabtoxinine-beta-lactam; Sulfazecin; MM 42842; 3alpha-Hydroxy-3-aminoacylmonobactamic acid

This pathway is Monobactam biosynthesis - Streptococcus agalactiae NEM316 (serotype III).
KEGG pathway san00261
Class: Metabolism > Biosynthesis of other secondary metabolites

Monobactams are beta-lactam antibiotics containing a monocyclic beta-lactam nucleus, which is structurally different from penicillin and cephalosporin core structures with another fused ring. This diagram shows biosynthesis of nocardicin A, a naturally occurring monobactam, via the pentapeptide formed by condensation of L-4-hydroxyphenylglycine (L-pHPG), L-arginine and L-serine. Other naturally occurring monobactams are also shown but the biosynthetic pathway is not yet fully characterized. Sulfazecin and other 3-aminomonobactamic acid derivatives are derived from serine or threonine, and tabtoxinine-beta-lactam is a phytotoxin. Aztreonam, a synthetic monobactam originally isolated as SQ 26,180 from Chromobacterium violaceum, is the first clinically used monobactam.

[Related pathways]
- Alanine, aspartate and glutamate metabolism; Glycine, serine and threonine metabolism; Lysine biosynthesis; Phenylalanine, tyrosine and tryptophan biosynthesis
